Pyridoxal 5'-phosphate biosynthesis in Calidifontibacillus erzurumensis

Class: Cofactor biosynthesis. Proteins placed by automatic annotation (unreviewed entries).

Member: pyridoxal 5'-phosphate synthase (glutamine hydrolyzing) (EC 4.3.3.6). Genes: pdxS (HR057_11320, A0A8J8KC77)
  aldehydo-D-ribose 5-phosphate + D-glyceraldehyde 3-phosphate + L-glutamine = pyridoxal 5'-phosphate + L-glutamate + phosphate + 3 H2O + H(+) [RHEA:31507]
Member: pyridoxal 5'-phosphate synthase (glutamine hydrolyzing) (EC 4.3.3.6); glutaminase (EC 3.5.1.2). Genes: pdxT (HR057_11315, A0A8J8K8U1)
  aldehydo-D-ribose 5-phosphate + D-glyceraldehyde 3-phosphate + L-glutamine = pyridoxal 5'-phosphate + L-glutamate + phosphate + 3 H2O + H(+) [RHEA:31507]
  L-glutamine + H2O = L-glutamate + NH4(+) [RHEA:15889]
